Tetrahydrofolate interconversion in Shewanella sediminis HAW-EB3

Class: One-carbon metabolism. Proteins placed by automatic annotation (unreviewed entries).

Member: methylenetetrahydrofolate reductase (NADH) (EC 1.5.1.54); methylenetetrahydrofolate reductase [NAD(P)H] (EC 1.5.1.20). Genes: Ssed_4039 (A8G0M0)
  (6S)-5-methyl-5,6,7,8-tetrahydrofolate + NAD(+) = (6R)-5,10-methylene-5,6,7,8-tetrahydrofolate + NADH + H(+) [RHEA:19821]
